# Protein modification > glycosylation > N-linked glycosylation > dolichol-phosphate-linked oligosaccharide precursor assembly > flippase (RFT1)

Organism: Vanilla planifolia
Source: MapMan bin assignment (PLAZA 5.0)

Genes assigned to this bin (1):
- HPP92_003455

Identifier: 18.1.1.4.12
Parent bin: Protein modification > glycosylation > N-linked glycosylation > dolichol-phosphate-linked oligosaccharide precursor assembly
